MapMan bin: Cell cycle organisation > mitosis and meiosis > meiotic recombination > meiotic double strand break initiation > accessory protein (PRD1/MEI1)
Species: Allium sativum
Database: MapMan bin assignment (PLAZA 5.0)
Identifier: 13.3.5.2.2
Parent bin: Cell cycle organisation > mitosis and meiosis > meiotic recombination > meiotic double strand break initiation

Genes assigned to this bin (1):
- Asa6G02610
